Coenzyme A biosynthesis in Dinghuibacter silviterrae

Class: Cofactor biosynthesis. Proteins placed by automatic annotation (unreviewed entries).

Sub-pathway: CoA from (R)-pantothenate
Step 1 of 5: pantothenate kinase (EC 2.7.1.33). Genes: coaX (EDB95_0853, A0A4R8DP16)
  (R)-pantothenate + ATP = (R)-4'-phosphopantothenate + ADP + H(+) [RHEA:16373]
Step 3 of 5: phosphopantothenoylcysteine decarboxylase (EC 4.1.1.36); phosphopantothenate--cysteine ligase (CTP) (EC 6.3.2.5). Genes: coaBC (EDB95_3494, A0A4R8DDV9)
  N-[(R)-4-phosphopantothenoyl]-L-cysteine + H(+) = (R)-4'-phosphopantetheine + CO2 [RHEA:16793]
  (R)-4'-phosphopantothenate + L-cysteine + CTP = N-[(R)-4-phosphopantothenoyl]-L-cysteine + CMP + diphosphate + H(+) [RHEA:19397]
Step 4 of 5: pantetheine-phosphate adenylyltransferase (EC 2.7.7.3). Genes: coaD (EDB95_4858, A0A4R8DH39)
  (R)-4'-phosphopantetheine + ATP + H(+) = 3'-dephospho-CoA + diphosphate [RHEA:19801]
Step 5 of 5: dephospho-CoA kinase (EC 2.7.1.24). Genes: coaE (EDB95_2184, A0A4V6QA00)
  3'-dephospho-CoA + ATP = ADP + CoA + H(+) [RHEA:18245]
